Regulon: Lus10013052.g targets
Species: Linum usitatissimum
Database: PlantRegMap

Targets with a motif in a conserved element (44):
Lus10024174.g, Lus10033422.g, Lus10026274.g, Lus10037844.g, Lus10001752.g, Lus10036919.g, Lus10021099.g, Lus10033647.g, Lus10023364.g, Lus10006579.g, Lus10007132.g, Lus10020792.g, Lus10026140.g, Lus10025618.g, Lus10006872.g, Lus10020186.g, Lus10014271.g, Lus10039315.g, Lus10037065.g, Lus10029246.g, Lus10026524.g, Lus10040270.g, Lus10017211.g, Lus10031685.g, Lus10008684.g,
Lus10020272.g, Lus10035662.g, Lus10024136.g, Lus10037817.g, Lus10042557.g, Lus10025974.g, Lus10034886.g, Lus10014655.g, Lus10036366.g, Lus10002670.g, Lus10031406.g, Lus10025973.g, Lus10004703.g, Lus10036902.g, Lus10026141.g, Lus10007888.g, Lus10013812.g, Lus10004439.g, Lus10014272.g
